Selenocysteinyl-tRNA(Sec) biosynthesis in Marinitenerispora sediminis

Class: Aminoacyl-tRNA biosynthesis. Proteins placed by automatic annotation (unreviewed entries).

Sub-pathway: L-seryl-tRNA(Sec) from L-serine and tRNA(Sec)
Step 1 of 1: serine--tRNA ligase (EC 6.1.1.11). Genes: serS (DEF24_18670, A0A368T2C4)
  tRNA(Sec) + L-serine + ATP = L-seryl-tRNA(Sec) + AMP + diphosphate + H(+) [RHEA:42580]
  tRNA(Ser) + L-serine + ATP = L-seryl-tRNA(Ser) + AMP + diphosphate + H(+) [RHEA:12292]
